# Phenylalanine metabolism - Moraxella canis
KEGG pathway mcah00360
Organism: Moraxella canis (Prokaryotes > Bacteria > other Gammaproteobacteria > Moraxella)
Projected from a reference pathway through KEGG orthologs, so not all of it need apply to this organism.
Only part of this genome's gene assignments is listed here.
Class: Metabolism > Amino acid metabolism

[Reactions]
  Phenylpyruvate <=> L-Phenylalanine. L-Phenylalanine + 2-Oxoglutarate <=> Phenylpyruvate + L-Glutamate (R00694, EC 2.6.1.57, 2.6.1.9). Catalysed by histidinol-phosphate aminotransferase: hisC (U0021_04110); aromatic-amino-acid transaminase: U0021_04435.
  Phenylpyruvate => 2-Hydroxyphenylacetate. Phenylpyruvate + Oxygen <=> 2-Hydroxyphenylacetate + CO2 (R01372, EC 1.13.11.27). Catalysed by 4-hydroxyphenylpyruvate dioxygenase: hppD (U0021_00500).
  L-Phenylalanine => L-Tyrosine. Tetrahydrobiopterin + L-Phenylalanine + Oxygen <=> Dihydrobiopterin + L-Tyrosine + H2O (R01795, EC 1.14.16.1). Catalysed by phenylalanine-4-hydroxylase: phhA (U0021_08135).
